Urate degradation in Massilia cellulosiltytica

Class: Purine metabolism. Proteins placed by automatic annotation (unreviewed entries).

Other members. Genes: uraD (GPY61_07725, A0A7X3FZE3)
